# Protein modification > S-glutathionylation

Organism: Chenopodium quinoa
Source: MapMan bin assignment (MapMan store resource 546)

Protein modification > S-glutathionylation > glutaredoxin (59):
- aur62007638-ra
- aur62034651-ra
- aur62008584-ra
- aur62031257-ra
- aur62034653-ra
- aur62034642-ra
- aur62028882-ra
- aur62026014-ra
- aur62034646-ra
- aur62043431-ra
- aur62008586-ra
- aur62020461-ra
- aur62010385-ra
- aur62027444-ra
- aur62035916-ra
- aur62005673-ra
- aur62034639-ra
- aur62034663-ra
- aur62034647-ra
- aur62007662-ra
- aur62031091-ra
- aur62015754-ra
- aur62009127-ra
- aur62015751-ra
- aur62034650-ra
- aur62034654-ra
- aur62008585-ra
- aur62035327-ra
- aur62020463-ra
- aur62014882-ra
- aur62008587-ra
- aur62036069-ra
- aur62034643-ra
- aur62030943-ra
- aur62003409-ra
- aur62034644-ra
- aur62015752-ra
- aur62008580-ra
- aur62034664-ra
- aur62008576-ra
- aur62035915-ra
- aur62044308-ra
- aur62008583-ra
- aur62034645-ra
- aur62026013-ra
- aur62035328-ra
- aur62008191-ra
- aur62020462-ra
- aur62016833-ra
- aur62034640-ra
- aur62008582-ra
- aur62035330-ra
- aur62015753-ra
- aur62034652-ra
- aur62035914-ra
- aur62041502-ra
- aur62029431-ra
- aur62035329-ra
- aur62035913-ra

Identifier: 18.8
Parent bin: Protein modification
Child terms with annotated genes: Protein modification > S-glutathionylation > glutaredoxin (59)
